Organism: Candidatus Pelagibacter IMCC9063, genome GCF_000195085.1 (Alphaproteobacteria); 3 of 12 orthologous groups of one pathway present.

- MenH, 2-succinyl-6-hydroxy-2,4-cyclohexadiene-1-carboxylate synthase (COG0596; EC 4.2.99.20): SAR11G3_RS01790 (WP_041862306.1, 299 aa), SAR11G3_RS02825 (WP_013695245.1, 252 aa), SAR11G3_RS03785 (WP_013695451.1, 382 aa)
  5-enolpyruvoyl-6-hydroxy-2-succinyl-cyclohex-3-ene-1-carboxylate = (1R,6R)-6-hydroxy-2-succinyl-cyclohexa-2,4-diene-1-carboxylate + pyruvate
- FadM, 1,4-dihydroxy-2-naphthoyl-CoA hydrolase (COG0824; EC 3.1.2.28): SAR11G3_RS06750 (WP_013696063.1, 142 aa)
  1,4-dihydroxy-2-naphthoyl-CoA + H2O = 1,4-dihydroxy-2-naphthoate + CoA + H(+)
- MtnN, Futalosine hydrolase (COG0775; EC 3.2.2.26): SAR11G3_RS06425 (WP_013695997.1, 178 aa)
  futalosine + H2O = dehypoxanthine futalosine + hypoxanthine
Not found in this genome: MenF (COG1169), MenD (COG1165), MenC (COG1441), MenE/FadK (COG0318), MenB (COG0447), MenA (COG1575), MqnA (COG1427), Add (COG1816), MqnD (COG2107)

Pathway or system: Menaquinone biosynthesis.
